DNA replication in Nocardiopsis dassonvillei subsp. dassonvillei DSM 43111

Class: Genetic information processing. Proteins placed by automatic annotation (unreviewed entries).

Member: ribonucleoside-diphosphate reductase (EC 1.17.4.1). Genes: Ndas_4609 (D7AZ15), Ndas_4610 (D7AZ16)
  a 2'-deoxyribonucleoside 5'-diphosphate + [thioredoxin]-disulfide + H2O = a ribonucleoside 5'-diphosphate + [thioredoxin]-dithiol [RHEA:23252]
